One subsystem of EMBL GEMs Bradyrhizobium valentinum LmjM3, a genome-scale metabolic model of Bradyrhizobium valentinum LmjM3: 5 reactions and 4 genes.
The model file names no subsystems; reactions are grouped by the subsystem or pathway that their identifiers have in BiGG, VMH, KEGG or MetaCyc, so a group may be only a fragment of its pathway.

- NAD+ + R Acetoin => H+ + NADH + Diacetyl in the cytosol. Acetoin dehydrogenase (EC 1.1.1.303), encoded by WP_057846021.1.
- NADP+ + R Acetoin => H+ + NADPH + Diacetyl in the cytosol. Acetoin dehydrogenase, encoded by WP_057846021.1.
- ATP + Butyrate (n-C4:0) => ADP + Butanoyl phosphate in the cytosol. Butyrate kinase (EC 2.7.2.7), no gene assigned.
- Butanoyl-CoA + Phosphate <=> CoA + Butanoyl phosphate in the cytosol. Phosphate butyryltransferase (EC 2.3.1.19), encoded by WP_057855706.1.
- CO2 + H2O <=> H+ + Bicarbonate in the cytosol. HCO3 equilibration reaction (EC 4.2.1.1), encoded by WP_057851413.1 or WP_057852663.1 (can also be spontaneous).

Genes: WP_057846021.1, WP_057851413.1, WP_057852663.1, WP_057855706.1

Subsystem: Butanoate metabolism